D-ribose degradation in Ensifer oleiphilus

Class: Carbohydrate metabolism. Proteins placed by automatic annotation (unreviewed entries).

Sub-pathway: D-ribose 5-phosphate from beta-D-ribopyranose
Step 2 of 2: ribokinase (EC 2.7.1.15). Genes: rbsK (HT585_01765, A0A7Y6Q1X6), rbsK (HT585_26455, A0A7Y6QB71)
  D-ribose + ATP = D-ribose 5-phosphate + ADP + H(+) [RHEA:13697]
